One subsystem of Nitrospiraceae bacterium isolate NOB01 (Dengtongchu/Genome-metabolic-model), a genome-scale metabolic model of Nitrospiraceae bacterium: 5 reactions.
The model file names no subsystems; reactions are grouped by the subsystem or pathway that their identifiers have in BiGG, VMH, KEGG or MetaCyc, so a group may be only a fragment of its pathway.

Boundary reactions, cytosol, both ways: 4-Aminobenzoate.

Boundary reactions, extracellular space, leaves the system: Acetamide.

Boundary reactions, cytosol, leaves the system: Isobutyric acid.

Boundary reactions, extracellular space, both ways: Succinate; Thiamin.

Subsystem: Transport of unknown mechanism